Organism: Phoenix dactylifera

Inferred computationally, by protein orthology, from the curated rice pathway; names of forms and residue numbers follow that pathway's proteins.

Steps:

Step 1: umbelliferone+dimethylallyl-PP->demethylsuberosin+diphosphate
umbelliferone + DMAPP → demethylsuberosin + PPi
Compartment: cytosol
Enzyme or catalyst: Prenyltransferase, prenyltransferase activity (EC 2.5.1)
Where:
  DMAPP = prenyl diphosphate
  Prenyltransferase = any of PDK_30s1094891g006, PDK_30s949981g011

Genes (2): PDK_30s1094891g006, PDK_30s949981g011

Pathway: Linear furanocoumarin biosynthesis
Plant Reactome R-PDA-1119353; GO: coumarin biosynthetic process (GO:0009805)

Part of: Secondary metabolism